L-arabinose degradation via L-ribulose in Paraoerskovia marina

Class: Carbohydrate degradation. Proteins placed by automatic annotation (unreviewed entries).

Sub-pathway: D-xylulose 5-phosphate from L-arabinose (bacterial route)
Step 1 of 3: L-arabinose isomerase (EC 5.3.1.4). Genes: araA (SAMN04489860_2550, A0A1H1VNJ3)
  beta-L-arabinopyranose = L-ribulose [RHEA:14821]
